Phenylalanine, tyrosine and tryptophan biosynthesis - Bombiscardovia apis
KEGG pathway bapk00400
Organism: Bombiscardovia apis (Prokaryotes > Bacteria > Actinomycetota > Bombiscardovia)
The steps and any description are KEGG's general ones. This genome's genes are matched to them by orthology.
Only part of this genome's gene assignments is listed here.
Class: Metabolism > Amino acid metabolism

[Shikimate pathway, phosphoenolpyruvate + erythrose-4P => chorismate (module M00022, partly present)]
1) Phosphoenolpyruvate + D-Erythrose 4-phosphate => 2-Dehydro-3-deoxy-D-arabino-heptonate 7-phosphate. Phosphoenolpyruvate + D-Erythrose 4-phosphate + H2O <=> 2-Dehydro-3-deoxy-D-arabino-heptonate 7-phosphate + Orthophosphate (R01826, EC 2.5.1.54). Catalysed by 3-deoxy-7-phosphoheptulonate synthase: aroG (KIMH_13170), aroG2 (KIMH_13180).
2) 2-Dehydro-3-deoxy-D-arabino-heptonate 7-phosphate => 3-Dehydroquinate. 2-Dehydro-3-deoxy-D-arabino-heptonate 7-phosphate <=> 3-Dehydroquinate + Orthophosphate (R03083, EC 4.2.3.4). Catalysed by shikimate kinase / 3-dehydroquinate synthase: aroB (KIMH_06980).
3) 3-Dehydroquinate <=> 3-Dehydroshikimate. 3-Dehydroquinate <=> 3-Dehydroshikimate + H2O (R03084, EC 4.2.1.10). Catalysed by 3-dehydroquinate dehydratase II: aroQ (KIMH_06990).
4) 3-Dehydroshikimate <=> Shikimate. Reaction R02413.
5) Shikimate => Shikimate 3-phosphate. ATP + Shikimate <=> ADP + Shikimate 3-phosphate (R02412, EC 2.7.1.71). Catalysed by shikimate kinase / 3-dehydroquinate synthase: aroB.
6) Shikimate 3-phosphate <=> 5-O-(1-Carboxyvinyl)-3-phosphoshikimate. Phosphoenolpyruvate + Shikimate 3-phosphate <=> Orthophosphate + 5-O-(1-Carboxyvinyl)-3-phosphoshikimate (R03460, EC 2.5.1.19). Catalysed by 3-phosphoshikimate 1-carboxyvinyltransferase: aroA_1 (KIMH_06420), aroA_2 (KIMH_06670).
7) 5-O-(1-Carboxyvinyl)-3-phosphoshikimate => Chorismate. 5-O-(1-Carboxyvinyl)-3-phosphoshikimate <=> Chorismate + Orthophosphate (R01714, EC 4.2.3.5). Catalysed by chorismate synthase: aroC (KIMH_06970).

[Phenylalanine biosynthesis, chorismate => phenylpyruvate => phenylalanine (module M00024, partly present)]
1) Chorismate <=> Prephenate (R01715, EC 5.4.99.5). Catalysed by chorismate mutase: tyrA1 (KIMH_01400); chorismate mutase / prephenate dehydratase: pheA (KIMH_09390).
2) Prephenate => Phenylpyruvate. Prephenate <=> Phenylpyruvate + H2O + CO2 (R01373, EC 4.2.1.51). Catalysed by chorismate mutase / prephenate dehydratase: pheA.
3) Phenylpyruvate <=> L-Phenylalanine. Reaction R00694.

[Further reactions]
* Prephenate <=> 3-(4-Hydroxyphenyl)pyruvate. Prephenate + NAD+ <=> 3-(4-Hydroxyphenyl)pyruvate + CO2 + NADH + H+ (R01728, EC 1.3.1.12). Catalysed by prephenate dehydrogenase: tyrA (KIMH_09380).
* L-Arogenate => L-Phenylalanine. L-Arogenate <=> L-Phenylalanine + H2O + CO2 (R00691, EC 4.2.1.51). Catalysed by chorismate mutase / prephenate dehydratase: pheA.
